One subsystem of Gut microbiome atlas model msp_1340, a genome-scale metabolic model of unclassified Butyricimonas (metagenomic species pangenome msp_1340): 4 reactions.
The model file names no subsystems; reactions are grouped by the subsystem or pathway that their identifiers have in BiGG, VMH, KEGG or MetaCyc, so a group may be only a fragment of its pathway.

1. (R)-2-Methylmalate hydro-lyase, EC 4.2.1.35
   D-Citramalate <=> H2O + Citraconate  (cytosol)

2. rxn02751
   H2O + Citraconate <=> D-erythro-3-Methylmalate  (cytosol)

3. 2-Isopropylmalate hydro-lyase, EC 4.2.1.33
   2-Isopropylmalate <=> H2O + 2-Isopropylmaleate  (cytosol)

4. 3-Isopropylmalate hydro-lyase, EC 4.2.1.33
   3-Isopropylmalate <=> H2O + 2-Isopropylmaleate  (cytosol)

Subsystem: Valine, leucine and isoleucine biosynthesis